Organism: Canis lupus familiaris
Source: Rat Genome Database Pathway Ontology annotations
Evidence codes: ISO sequence orthology

Genes annotated directly: ISO from SMPDB (21):
- COL1A1 (collagen type I alpha 1 chain)
- F10 (coagulation factor X)
- F11 (coagulation factor XI)
- F12 (coagulation factor XII)
- F13A1 (coagulation factor XIII A chain)
- F13B (coagulation factor XIII B chain)
- F2 (coagulation factor II, thrombin)
- F3 (coagulation factor III, tissue factor)
- F5 (coagulation factor V)
- F7 (coagulation factor VII)
- F8 (coagulation factor VIII)
- F9 (coagulation factor IX)
- FGA (fibrinogen alpha chain)
- FGB (fibrinogen beta chain)
- FGG (fibrinogen gamma chain)
- GGCX (gamma-glutamyl carboxylase)
- KLKB1 (kallikrein B1)
- PLAT (plasminogen activator, tissue type)
- PLG (plasminogen)
- SERPINC1 (serpin family C member 1)
- VKORC1 (vitamin K epoxide reductase complex subunit 1)

Pathway: enoxaparin pharmacodynamics pathway
The pathway of enoxaparin-target interaction and of the biochemical or physiological responses to drug. Enoxaparin is a low molecular weight heparin derivative anticoagulant that binds to and activates the thrombin inhibitor antithrombin III (AT). Genetic variations can cause differences in the response of the organism to the drug.
Identifier: PW:0002332
Parent terms: is a enoxaparin drug pathway
